Organism: Acinetobacter apis. Proteins placed by automatic annotation (unreviewed entries).

Sub-pathway: UMP from uracil
Step 1 of 1: uracil phosphoribosyltransferase (EC 2.4.2.9). Genes: upp (SAMN05444584_1185, A0A217EFG9)
  UMP + diphosphate = 5-phospho-alpha-D-ribose 1-diphosphate + uracil [RHEA:13017]

Pathway: UMP biosynthesis via salvage pathway (pyrimidine metabolism) in Acinetobacter apis.
